Pathway: Circadian rhythm - fly - Diprion similis
KEGG pathway dsm04711
Organism: Diprion similis (Eukaryotes > Animals > Insects > Hymenoptera)
Projected from a reference pathway through KEGG orthologs, so not all of it need apply to this organism.
Class: Organismal Systems > Environmental adaptation

Interactions and regulation (reference wiring, genes placed by orthology):
  Key: -> activation, -| inhibition, => induced expression, =| repressed expression, --- binding, -+- dissociation, ..> indirect effect, -/- lost interaction, ... state change.
  the complex of cyc + Clk => cwo; Pdp1
  Pdp1 => Clk; cyc

Genes:
  Lsm12a (124409714): protein LSM12 homolog [K23643]
  124407378: ataxin-2 homolog isoform X1 [K23625]
  tyf (124407335): uncharacterized protein LOC124407335 isoform X1 [K23644]
  Clk (124404609): LOW QUALITY PROTEIN: circadian locomoter output cycles protein kaput [K02223; EC 2.3.1.48]
  cyc (124414084): aryl hydrocarbon receptor nuclear translocator-like protein 1 isoform X1 [K02296]
  cwo (124409578): hairy/enhancer-of-split related with YRPW motif-like protein isoform X1 [K27237]
  Pdp1 (124414286): hepatic leukemia factor isoform X1 [K09057]
  124413290: glycogen synthase kinase-3 beta isoform X1 [K03083; EC 2.7.11.26]
